Glutathione biosynthesis in Methylomonas lenta

Class: Sulfur metabolism. Proteins placed by automatic annotation (unreviewed entries).

Sub-pathway: glutathione from L-cysteine and L-glutamate
Step 1 of 2: glutamate--cysteine ligase (EC 6.3.2.2). Genes: gshA (A1359_08110, A0A177NEM1)
  L-cysteine + L-glutamate + ATP = gamma-L-glutamyl-L-cysteine + ADP + phosphate + H(+) [RHEA:13285]
Step 2 of 2: glutathione synthase (EC 6.3.2.3). Genes: gshB (A1359_09800, A0A177NBE0)
  gamma-L-glutamyl-L-cysteine + glycine + ATP = glutathione + ADP + phosphate + H(+) [RHEA:13557]
